Organism: Anthoceros agrestis
Source: MapMan bin assignment (PLAZA 5.0)

Regulator protein (1):
AagrBONN_evm.TU.Sc2ySwM_117.1660

MapMan bin: External stimuli response > light > UV-A/blue light > zeitlupe-mediated photoperception
Identifier: 26.1.2.3
Parent bin: External stimuli response > light > UV-A/blue light
Child terms with annotated genes: External stimuli response > light > UV-A/blue light > zeitlupe-mediated photoperception > regulator protein (GIGANTEA) (1)
